Protoheme biosynthesis in Shewanella insulae

Class: Porphyrin-containing compound metabolism. Proteins placed by automatic annotation (unreviewed entries).

Sub-pathway: protoheme from protoporphyrin-IX
Step 1 of 1: protoporphyrin ferrochelatase (EC 4.98.1.1); coproporphyrin ferrochelatase (EC 4.99.1.9). Genes: hemH (GNT65_05500, A0A6L7HUW4), hemH (GNT65_02820, A0A6L7HWU5)
  heme b + 2 H(+) = protoporphyrin IX + Fe(2+) [RHEA:22584]
  Fe-coproporphyrin III + 2 H(+) = coproporphyrin III + Fe(2+) [RHEA:49572]

Not placed at a step:
Other members. Genes: GNT65_20115 (A0A6L7I307)
